Organism: Tripterygium wilfordii
Source: MapMan bin assignment (PLAZA 5.0)

Helicase (1):
TWI75G0981

R-loop removal (12):
TWI09G0565, TWI12G1013, TWI18G0717, TWI18G1158, TWI32G0412, TWI32G0609, TWI34G0585, TWI36G1443, TWI53G1783, TWI53G1908, TWI63G1391, TWI63G1454

MapMan bin: RNA biosynthesis > RNA polymerase II-dependent transcription > transcription termination
Identifier: 15.3.6
Parent bin: RNA biosynthesis > RNA polymerase II-dependent transcription
Child terms with annotated genes: RNA biosynthesis > RNA polymerase II-dependent transcription > transcription termination > helicase (SEN1) (1); RNA biosynthesis > RNA polymerase II-dependent transcription > transcription termination > R-loop removal (12)
